N-acetylmuramate degradation in Duganella rivi

Class: Amino-sugar metabolism. Proteins placed by automatic annotation (unreviewed entries).

Member: N-acetylmuramic acid 6-phosphate etherase (EC 4.2.1.126). Genes: murQ (GTP45_22280, A0A7X4KEI9)
  N-acetyl-D-muramate 6-phosphate + H2O = N-acetyl-D-glucosamine 6-phosphate + (R)-lactate [RHEA:26410]
